One subsystem of phaeogem Chrysoparadoxa australica, a genome-scale metabolic model of Chrysoparadoxa australica: 3 reactions and 9 genes.

- adenosine + H2O + H+ => inosine + ammonium in the cytosol. Adenosine aminohydrolase, encoded by (C_australica_Contig_372_12_1) or (C_australica_Contig_788_10_1) or (C_australica_Contig_988_4_1) or (C_australica_Contig_477_6_1) or (C_australica_Contig_909_3_1) or (C_australica_Contig_3309_1_1) or (C_australica_Contig_180_11_1).
- inosine + ATP => H+ + IMP + ADP in the cytosol. ATP:inosine 5'-phosphotransferase, encoded by C_australica_Contig_3783_1_1.
- adenosine + phosphate <=> adenine + α-D-ribose-1-phosphate in the cytosol. Adenosine:orthophosphate ribosyltransferase, encoded by C_australica_Contig_509_4_1.

Genes: C_australica_Contig_372_12_1, C_australica_Contig_788_10_1, C_australica_Contig_988_4_1, C_australica_Contig_477_6_1, C_australica_Contig_909_3_1, C_australica_Contig_3309_1_1, C_australica_Contig_180_11_1, C_australica_Contig_509_4_1, C_australica_Contig_3783_1_1

Subsystem: adenine and adenosine salvage V